TRNA-queuosine biosynthesis in Flagellimonas pacifica

Class: tRNA modification. Proteins placed by automatic annotation (unreviewed entries).

Member: tRNA-guanosine(34) preQ1 transglycosylase (EC 2.4.2.29). Genes: tgt (SAMN06265377_3880, A0A285MZB7)
  7-aminomethyl-7-carbaguanine + guanosine(34) in tRNA = 7-aminomethyl-7-carbaguanosine(34) in tRNA + guanine [RHEA:24104]
Member: S-adenosylmethionine:tRNA ribosyltransferase-isomerase (EC 2.4.99.17). Genes: queA (SAMN06265377_2679, A0A285MUK0)
  7-aminomethyl-7-carbaguanosine(34) in tRNA + S-adenosyl-L-methionine = epoxyqueuosine(34) in tRNA + adenine + L-methionine + 2 H(+) [RHEA:32155]
Member: epoxyqueuosine reductase (EC 1.17.99.6). Genes: queG (SAMN06265377_2874, A0A285MV33)
  epoxyqueuosine(34) in tRNA + AH2 = queuosine(34) in tRNA + A + H2O [RHEA:32159]
